Organism: Gottschalkia purinilytica. Proteins placed by automatic annotation (unreviewed entries).

Sub-pathway: formate from pyruvate
Step 1 of 1: formate C-acetyltransferase (EC 2.3.1.54). Genes: pfl (CLPU_2c00850, A0A0L0WDT1)
  formate + acetyl-CoA = pyruvate + CoA [RHEA:11844]

Pathway: pyruvate fermentation (fermentation) in Gottschalkia purinilytica.
